Histidine biosynthesis in Qingshengfaniella alkalisoli LN3S51

Genome GCF_007855645.1 (Alphaproteobacteria); 9 of 11 orthologous groups present.

- PrsA, Phosphoribosylpyrophosphate synthetase (COG0462; EC 2.7.6.1): FPZ52_RS01590 (WP_146363067.1, 339 aa)
  D-ribose 5-phosphate + ATP = 5-phospho-alpha-D-ribose 1-diphosphate + AMP + H(+)
- HisG, ATP phosphoribosyltransferase (COG0040; EC 2.4.2.17): FPZ52_RS00935 (WP_146362839.1, 231 aa)
  1-(5-phospho-beta-D-ribosyl)-ATP + diphosphate = 5-phospho-alpha-D-ribose 1-diphosphate + ATP
- HisI2, Phosphoribosyl-ATP pyrophosphohydrolase (COG0140; EC 3.6.1.31): FPZ52_RS02975 (WP_146363555.1, 102 aa)
  1-(5-phospho-beta-D-ribosyl)-ATP + H2O = 1-(5-phospho-beta-D-ribosyl)-5'-AMP + diphosphate + H(+)
- HisI1, Phosphoribosyl-AMP cyclohydrolase (COG0139; EC 3.5.4.19): FPZ52_RS05630 (WP_146364520.1, 119 aa)
  1-(5-phospho-beta-D-ribosyl)-5'-AMP + H2O = 1-(5-phospho-beta-D-ribosyl)-5-[(5-phospho-beta-D-ribosylamino)methylideneamino]imidazole-4-carboxamide
- HisA, Phosphoribosylformimino-5-aminoimidazole carboxamide ribonucleotide (ProFAR) isomerase (COG0106; EC 5.3.1.16): FPZ52_RS02990 (WP_146363561.1, 239 aa)
  1-(5-phospho-beta-D-ribosyl)-5-[(5-phospho-beta-D-ribosylamino)methylideneamino]imidazole-4-carboxamide = 5-[(5-phospho-1-deoxy-D-ribulos-1-ylimino)methylamino]-1-(5-phospho-beta-D-ribosyl)imidazole-4-carboxamide
- HisF, Imidazole glycerol-phosphate, synthase subunit (COG0107; EC 4.3.2.10): FPZ52_RS02980 (WP_146363557.1, 253 aa)
  5-[(5-phospho-1-deoxy-D-ribulos-1-ylimino)methylamino]-1-(5-phospho-beta-D-ribosyl)imidazole-4-carboxamide + L-glutamine = D-erythro-1-(imidazol-4-yl)glycerol 3-phosphate + 5-amino-1-(5-phospho-beta-D-ribosyl)imidazole-4-carboxamide + L-glutamate + H(+)
- HisH, Imidazole glycerol-phosphate synthase, glutamine amidotransferase subunit (COG0118; EC 4.3.2.10): FPZ52_RS03000 (WP_146363565.1, 212 aa)
  5-[(5-phospho-1-deoxy-D-ribulos-1-ylimino)methylamino]-1-(5-phospho-beta-D-ribosyl)imidazole-4-carboxamide + L-glutamine = D-erythro-1-(imidazol-4-yl)glycerol 3-phosphate + 5-amino-1-(5-phospho-beta-D-ribosyl)imidazole-4-carboxamide + L-glutamate + H(+)
- HisB2, Imidazole glycerol-phosphate dehydratase (COG0131; EC 4.2.1.19): FPZ52_RS03005 (WP_146363567.1, 195 aa)
  D-erythro-1-(imidazol-4-yl)glycerol 3-phosphate = 3-(imidazol-4-yl)-2-oxopropyl phosphate + H2O
- HisD, Histidinol dehydrogenase (COG0141; EC 1.1.1.23): FPZ52_RS00470 (WP_146362677.1, 435 aa)
  L-histidinol + 2 NAD(+) + H2O = L-histidine + 2 NADH + 3 H(+)
Not found in this genome: HisB1/GmhB (COG0241), HIS2 (COG1387)
